Pyruvate metabolism - Paraburkholderia dioscoreae
KEGG pathway pdio00620
Organism: Paraburkholderia dioscoreae (Prokaryotes > Bacteria > Betaproteobacteria > Paraburkholderia)
The steps and any description are KEGG's general ones. This genome's genes are matched to them by orthology.
Class: Metabolism > Carbohydrate metabolism

[Pyruvate oxidation, pyruvate => acetyl-CoA (module M00307, complete in this genome)]
(1) Pyruvate + Thiamin diphosphate => 2-(alpha-Hydroxyethyl)thiamine diphosphate. Pyruvate + Thiamin diphosphate <=> 2-(alpha-Hydroxyethyl)thiamine diphosphate + CO2 (R00014, EC 1.2.4.1). Catalysed by pyruvate dehydrogenase E1 component: aceE (PDMSB3_2878), aceE (PDMSB3_4374).
(2) 2-(alpha-Hydroxyethyl)thiamine diphosphate + Enzyme N6-(lipoyl)lysine <=> [Dihydrolipoyllysine-residue acetyltransferase] S-acetyldihydrolipoyllysine + Thiamin diphosphate (R03270, EC 1.2.4.1). Catalysed by pyruvate dehydrogenase E1 component: aceE.
(3) [Dihydrolipoyllysine-residue acetyltransferase] S-acetyldihydrolipoyllysine <=> Acetyl-CoA + Enzyme N6-(dihydrolipoyl)lysine. Acetyl-CoA + Enzyme N6-(dihydrolipoyl)lysine <=> CoA + [Dihydrolipoyllysine-residue acetyltransferase] S-acetyldihydrolipoyllysine (R02569, EC 2.3.1.12). Catalysed by pyruvate dehydrogenase E2 component (dihydrolipoyllysine-residue acetyltransferase): aceF (PDMSB3_2877), acoC (PDMSB3_3136.1).
* Alternative to steps 1-3: Pyruvate => Acetyl-CoA. Pyruvate + CoA + NAD+ <=> Acetyl-CoA + CO2 + NADH + H+ (R00209, EC 1.2.1.104). Catalysed by pyruvate dehydrogenase E1 component: aceE; dihydrolipoyl dehydrogenase: odhL (PDMSB3_1705), lpd (PDMSB3_2810.1), PDMSB3_2876; pyruvate dehydrogenase E2 component (dihydrolipoyllysine-residue acetyltransferase): aceF, acoC.
(4) Enzyme N6-(dihydrolipoyl)lysine <=> Enzyme N6-(lipoyl)lysine. Enzyme N6-(dihydrolipoyl)lysine + NAD+ <=> Enzyme N6-(lipoyl)lysine + NADH + H+ (R07618, EC 1.8.1.4). Catalysed by dihydrolipoyl dehydrogenase: odhL, lpd, PDMSB3_2876.

[Phosphate acetyltransferase-acetate kinase pathway, acetyl-CoA => acetate (module M00579, complete in this genome)]
(1) Acetyl-CoA <=> Acetyl phosphate. Acetyl-CoA + Orthophosphate <=> CoA + Acetyl phosphate (R00230, EC 2.3.1.8). Catalysed by phosphate acetyltransferase: PDMSB3_3091.1.
(2) Acetyl phosphate <=> Acetate. ATP + Acetate <=> ADP + Acetyl phosphate (R00315, EC 2.7.2.1). Catalysed by acetate kinase: ackA (PDMSB3_1764.1), ackA (PDMSB3_3092.1).

[CAM (Crassulacean acid metabolism), dark (module M00168, complete in this genome)]
(1) Phosphoenolpyruvate + CO2 => Oxaloacetate. Orthophosphate + Oxaloacetate <=> H2O + Phosphoenolpyruvate + CO2 (R00345, EC 4.1.1.31). Catalysed by phosphoenolpyruvate carboxylase: ppc (PDMSB3_0971).
(2) Oxaloacetate <=> (S)-Malate. (S)-Malate + NAD+ <=> Oxaloacetate + NADH + H+ (R00342, EC 1.1.1.37). Catalysed by malate dehydrogenase: mdh (PDMSB3_0152.1).

[CAM (Crassulacean acid metabolism), light (module M00169, complete in this genome)]
(1) (S)-Malate <=> Pyruvate + CO2. (S)-Malate + NADP+ <=> Pyruvate + CO2 + NADPH + H+ (R00216, EC 1.1.1.40). Catalysed by malate dehydrogenase (oxaloacetate-decarboxylating)(NADP+): maeB (PDMSB3_3817), maeB (PDMSB3_4121).
(2) Pyruvate <=> Phosphoenolpyruvate. ATP + Pyruvate + Orthophosphate <=> AMP + Phosphoenolpyruvate + Diphosphate (R00206, EC 2.7.9.1). Catalysed by pyruvate, orthophosphate dikinase: PDMSB3_0402.1.

[Further reactions]
* Pyruvate <=> Phosphoenolpyruvate. ATP + Pyruvate + H2O <=> AMP + Phosphoenolpyruvate + Orthophosphate (R00199, EC 2.7.9.2). Catalysed by pyruvate, water dikinase: ppsA (PDMSB3_2573).
* Phosphoenolpyruvate => Pyruvate. ATP + Pyruvate <=> ADP + Phosphoenolpyruvate (R00200, EC 2.7.1.40). Catalysed by pyruvate kinase: pykA (PDMSB3_3681).
* Acetyl phosphate => Acetate. Acetyl phosphate + H2O <=> Acetate + Orthophosphate (R00317, EC 3.6.1.7). Catalysed by acylphosphatase: acyP (PDMSB3_0034.2), acyP (PDMSB3_3353.1).
* Acetate <=> Acetyl adenylate. ATP + Acetate <=> Diphosphate + Acetyl adenylate (R00316, EC 6.2.1.1). Catalysed by acetyl-CoA synthetase: acs (PDMSB3_1434), acsA (PDMSB3_1745), PDMSB3_2024.1, acsA (PDMSB3_2503), PDMSB3_3039.
* Acetyl adenylate <=> Acetyl-CoA. Acetyl adenylate + CoA <=> AMP + Acetyl-CoA (R00236, EC 6.2.1.1). Catalysed by acetyl-CoA synthetase: acs, acsA, PDMSB3_2024.1, PDMSB3_3039.
* Acetyl-CoA => Acetoacetyl-CoA. 2 Acetyl-CoA <=> CoA + Acetoacetyl-CoA (R00238, EC 2.3.1.16, 2.3.1.9). Catalysed by acetyl-CoA C-acetyltransferase: thlA (PDMSB3_0283), bktB (PDMSB3_1066), PDMSB3_1737, PDMSB3_1751, yqeF (PDMSB3_1954), atoB (PDMSB3_1960), thlA (PDMSB3_2650.1), bktB (PDMSB3_3067.1), fadA (PDMSB3_2053).
* Acetyl-CoA => (R)-2-Hydroxybutane-1,2,4-tricarboxylate. Acetyl-CoA + H2O + 2-Oxoglutarate <=> (R)-2-Hydroxybutane-1,2,4-tricarboxylate + CoA (R00271, EC 2.3.3.14). Catalysed by homocitrate synthase NifV: nifV (PDMSB3_1662.1).
* Acetyl-CoA => (S)-Malate. (S)-Malate + CoA <=> Acetyl-CoA + H2O + Glyoxylate (R00472, EC 2.3.3.9). Catalysed by malate synthase: glcB (PDMSB3_2102), aceB (PDMSB3_2632).
* Oxaloacetate => Pyruvate. Oxaloacetate <=> Pyruvate + CO2 (R00217, EC 4.1.1.112). Catalysed by oxaloacetate decarboxylase: PDMSB3_0965.1.
* Pyruvate => Acetate. Pyruvate + Ubiquinone + H2O <=> Acetate + Ubiquinol + CO2 (R03145, EC 1.2.5.1). Catalysed by pyruvate dehydrogenase (quinone): poxB (PDMSB3_0696.1), PDMSB3_2563.
* Acetate <=> Acetyl-CoA. Succinyl-CoA + Acetate <=> Acetyl-CoA + Succinate (R10343, EC 2.8.3.18). Catalysed by succinyl-CoA:acetate CoA-transferase: cat (PDMSB3_1195.1), PDMSB3_3046.1, cat (PDMSB3_3171.1).
* Acetyl-CoA => Malonyl-CoA. ATP + Acetyl-CoA + HCO3- <=> ADP + Orthophosphate + Malonyl-CoA (R00742, EC 6.4.1.2). Catalysed by acetyl-CoA carboxylase, biotin carboxylase subunit: accC (PDMSB3_3845); acetyl-CoA carboxylase carboxyl transferase subunit alpha: accA (PDMSB3_2656); acetyl-CoA carboxylase carboxyl transferase subunit beta: accD (PDMSB3_0174.1); acetyl-CoA carboxylase biotin carboxyl carrier protein: accB (PDMSB3_3844).
* Acetyl-CoA => alpha-Isopropylmalate. alpha-Isopropylmalate + CoA <=> Acetyl-CoA + 3-Methyl-2-oxobutanoic acid + H2O (R01213, EC 2.3.3.13). Catalysed by 2-isopropylmalate synthase: leuA (PDMSB3_1307), leuA (PDMSB3_2998).
* Pyruvate <=> (R)-Lactate. (R)-Lactate + Quinone <=> Pyruvate + Hydroquinone (R11591, EC 1.1.5.12). Catalysed by D-lactate dehydrogenase (quinone): dld (PDMSB3_0949.1).
* (R)-Lactate => Pyruvate. (R)-Lactate + 2 Ferricytochrome c <=> Pyruvate + 2 Ferrocytochrome c + 2 H+ (R00197, EC 1.1.2.4). Catalysed by D-lactate dehydrogenase (cytochrome): PDMSB3_0565.
* (R)-Lactate <=> Pyruvate. (R)-Lactate + NAD+ <=> Pyruvate + NADH + H+ (R00704, EC 1.1.1.28). Catalysed by D-lactate dehydrogenase (quinone): dld; D-lactate dehydrogenase: ldhA (PDMSB3_0647).
* Phosphoenolpyruvate => Pyruvate. Nucleoside triphosphate + Pyruvate <=> NDP + Phosphoenolpyruvate (R02320, EC 2.7.1.40). Catalysed by pyruvate kinase: pykA.
* Oxaloacetate <=> Phosphoenolpyruvate. GTP + Oxaloacetate <=> GDP + Phosphoenolpyruvate + CO2 (R00431, EC 4.1.1.32). Catalysed by phosphoenolpyruvate carboxykinase (GTP): pckG (PDMSB3_0101).
* Oxaloacetate <=> Phosphoenolpyruvate. ITP + Oxaloacetate <=> IDP + Phosphoenolpyruvate + CO2 (R00726, EC 4.1.1.32). Catalysed by phosphoenolpyruvate carboxykinase (GTP): pckG.
* (S)-Malate <=> Fumarate. (S)-Malate <=> Fumarate + H2O (R01082, EC 4.2.1.2). Catalysed by fumarate hydratase, class I: fumA (PDMSB3_1405); fumarate hydratase, class II: fumC (PDMSB3_3254).
* (S)-Lactate => Pyruvate. (S)-Lactate + 2 Ferricytochrome c <=> Pyruvate + 2 Ferrocytochrome c + 2 H+ (R00196, EC 1.1.2.3). Catalysed by L-lactate dehydrogenase (cytochrome): lldD (PDMSB3_0239.1).
* Ethanol <=> Acetaldehyde. Ethanol + NADP+ <=> Acetaldehyde + NADPH + H+ (R00746, EC 1.1.1.2). Catalysed by alcohol dehydrogenase (NADP+): yahK (PDMSB3_1324.1).
* Acetaldehyde <=> Acetyl-CoA. Acetaldehyde + CoA + NAD+ <=> Acetyl-CoA + NADH + H+ (R00228, EC 1.2.1.10). Catalysed by acetaldehyde dehydrogenase: mhpF (PDMSB3_0766.1).
* Acetaldehyde <=> Acetate. Acetaldehyde + NAD+ + H2O <=> Acetate + NADH + H+ (R00710, EC 1.2.1.3). Catalysed by aldehyde dehydrogenase (NAD+): ald (PDMSB3_0340.1), dhaS (PDMSB3_0839.1), PDMSB3_0963.1, puuC (PDMSB3_0992), PDMSB3_1704.1, betB (PDMSB3_2125.1), ald (PDMSB3_2179.1), ald (PDMSB3_2411), PDMSB3_3018.1.
* Acetaldehyde <=> Acetate. Acetaldehyde + NADP+ + H2O <=> Acetate + NADPH + H+ (R00711, EC 1.2.1.-). Catalysed by aldehyde dehydrogenase: acoD (PDMSB3_0051), aldB (PDMSB3_3149.1).
* Ethanol <=> Acetaldehyde. Ethanol + NAD+ <=> Acetaldehyde + NADH + H+ (R00754, EC 1.1.1.1). Catalysed by S-(hydroxymethyl)glutathione dehydrogenase / alcohol dehydrogenase: frmA (PDMSB3_3655); alcohol dehydrogenase, propanol-preferring: adhA (PDMSB3_2490), adhA (PDMSB3_2518).
* (R)-S-Lactoylglutathione => (R)-Lactate. (R)-S-Lactoylglutathione + H2O <=> Glutathione + (R)-Lactate (R01736, EC 3.1.2.6). Catalysed by hydroxyacylglutathione hydrolase: ycbL (PDMSB3_0206), gloB (PDMSB3_2402.1), gloB (PDMSB3_3172).
* (R)-Lactaldehyde <=> Methylglyoxal. (R)-Lactaldehyde + NAD+ <=> Methylglyoxal + NADH + H+ (R02527, EC 1.1.1.79). Catalysed by glyoxylate/hydroxypyruvate reductase: ghrA (PDMSB3_0269), PDMSB3_1611.1, PDMSB3_2785.1.
* (R)-S-Lactoylglutathione <=> Methylglyoxal. (R)-S-Lactoylglutathione <=> Glutathione + Methylglyoxal (R02530, EC 4.4.1.5). Catalysed by lactoylglutathione lyase: gloA (PDMSB3_0520), gloA (PDMSB3_2404.1), PDMSB3_3036.
* Ethanol <=> Acetaldehyde. Ethanol + 2 Ferricytochrome c <=> 2 Ferrocytochrome c + Acetaldehyde + 2 H+ (R05198, EC 1.1.2.8). Catalysed by alcohol dehydrogenase (cytochrome c): PDMSB3_3147.1.
* Ethanol => Acetaldehyde. Ethanol + Ubiquinone <=> Acetaldehyde + Ubiquinol (R09479, EC 1.1.5.5). Catalysed by alcohol dehydrogenase (quinone), cytochrome c subunit: PDMSB3_1400.1.

[Other genes on the map]
* tiaE (PDMSB3_2361): 2-oxo-carboxylic acid reductase (glyoxalate reductase) (2-ketoaldonate reductase) [K00090; EC 1.1.1.79, 1.1.1.81, 1.1.1.215]
* gyaR (PDMSB3_3235): Glyoxylate reductase [K00090; EC 1.1.1.79, 1.1.1.81, 1.1.1.215]

[Modules complete in this genome]
* Phosphate acetyltransferase-acetate kinase pathway, acetyl-CoA => acetate (M00579)
* CAM (Crassulacean acid metabolism), dark (M00168)
* Pyruvate oxidation, pyruvate => acetyl-CoA (M00307)
* CAM (Crassulacean acid metabolism), light (M00169)
